One subsystem of sjapgem S.japonica carotenoid curated, a genome-scale metabolic model of Saccharina japonica: 3 reactions and 14 genes.

1. glucose-6-phosphate dehydrogenase (NADP+)
   NADP+ + D-glucopyranose 6-phosphate -> 6-phospho D-glucono-1,5-lactone + NADPH + H+  (cytosol)
   Genes: SJ11913

2. 6-phosphogluconolactonase
   6-phospho D-glucono-1,5-lactone + H2O -> H+ + D-gluconate 6-phosphate  (cytosol)
   Genes: (SJ10585) or (SJ07027)

3. phosphogluconate dehydrogenase (decarboxylating)
   D-gluconate 6-phosphate + NADP+ -> D-ribulose 5-phosphate + CO2 + NADPH  (cytosol)
   Genes: (SJ14331) or (SJ11815) or (SJ00878) or (SJ12698) or (SJ15062) or (SJ16180) or (SJ22264) or (SJ07211) or (SJ11912) or (SJ12699) or (SJ06127)

Genes: SJ10585, SJ07027, SJ11913, SJ14331, SJ11815, SJ00878, SJ12698, SJ15062, SJ16180, SJ22264, SJ07211, SJ11912, SJ12699, SJ06127

Subsystem: pentose phosphate pathway (oxidative branch) I